MapMan bin: Protein modification > phosphorylation > TKL protein kinase superfamily > LRR-VIII protein kinase families > protein kinase (LRR-VIII-2)
Species: Secale cereale
Database: MapMan bin assignment (PLAZA 5.0)
Identifier: 18.4.1.8.2
Parent bin: Protein modification > phosphorylation > TKL protein kinase superfamily > LRR-VIII protein kinase families

Genes assigned to this bin (6):
- GWHGASIY010428
- GWHGASIY010429
- GWHGASIY010430
- GWHGASIY017237
- GWHGASIY022518
- GWHGASIY025938
